Pantothenate and CoA biosynthesis - Treponema brennaborense
KEGG pathway tbe00770
Organism: Treponema brennaborense (Prokaryotes > Bacteria > Spirochaetota > Treponema)
The steps and any description are KEGG's general ones. This genome's genes are matched to them by orthology.
Only part of this genome's gene assignments is listed here.
Class: Metabolism > Metabolism of cofactors and vitamins

[Reactions]
- L-Valine <=> 3-Methyl-2-oxobutanoic acid. L-Valine + 2-Oxoglutarate <=> 3-Methyl-2-oxobutanoic acid + L-Glutamate (R01214, EC 2.6.1.42). Catalysed by branched-chain amino acid aminotransferase: Trebr_0863.
- 3-Aminopropanal => beta-Alanine. 3-Aminopropanal + NAD+ + H2O <=> beta-Alanine + NADH + H+ (R00904, EC 1.2.1.3). Catalysed by aldehyde dehydrogenase (NAD+): Trebr_2411.
- CoA + Apo-[acyl-carrier protein] => Acyl-carrier protein + Adenosine 3',5'-bisphosphate. CoA + Apo-[acyl-carrier protein] <=> Adenosine 3',5'-bisphosphate + Acyl-carrier protein (R01625, EC 2.7.8.7). Catalysed by holo-[acyl-carrier protein] synthase: Trebr_1167.
- Pyruvate => (S)-2-Acetolactate. (S)-2-Acetolactate + CO2 <=> 2 Pyruvate (R00226, EC 2.2.1.6). Catalysed by acetolactate synthase I/II/III large subunit: Trebr_0728, Trebr_0758, Trebr_0811; acetolactate synthase I/III small subunit: Trebr_1282.
- (S)-2-Acetolactate => (R)-2,3-Dihydroxy-3-methylbutanoate. (R)-2,3-Dihydroxy-3-methylbutanoate + NADP+ <=> (S)-2-Acetolactate + NADPH + H+ (R04439, EC 1.1.1.86). Catalysed by ketol-acid reductoisomerase: Trebr_1898.
- (R)-2,3-Dihydroxy-3-methylbutanoate => 3-Methyl-2-oxobutanoic acid. (R)-2,3-Dihydroxy-3-methylbutanoate <=> 3-Methyl-2-oxobutanoic acid + H2O (R04441, EC 4.2.1.9). Catalysed by dihydroxy-acid dehydratase: Trebr_0757.

[Modules complete in this genome]
- Valine/isoleucine biosynthesis, pyruvate => valine / 2-oxobutanoate => isoleucine (M00019)
